Pathway: Ascorbate and aldarate metabolism - Mycolicibacterium senegalense
KEGG pathway msen00053
Organism: Mycolicibacterium senegalense (Prokaryotes > Bacteria > Actinomycetota > Mycolicibacterium)
Genes are placed on KEGG's reference pathway by orthology. The organism may not use every step.
Class: Metabolism > Carbohydrate metabolism

## Reactions
  UDP-glucose => UDP-glucuronate. UDP-glucose + H2O + 2 NAD+ <=> UDP-glucuronate + 2 NADH + 2 H+ (R00286, EC 1.1.1.22). Catalysed by UDPglucose 6-dehydrogenase: K3U95_20695, K3U95_03280.
  D-Glucuronolactone <=> D-Glucarate. D-Glucuronolactone + NAD+ + 2 H2O <=> D-Glucarate + NADH + H+ (R02957, EC 1.2.1.3). Catalysed by aldehyde dehydrogenase (NAD+): K3U95_09405, K3U95_09455, K3U95_11000, K3U95_11480, K3U95_17805, K3U95_19065, K3U95_24715, K3U95_01350, K3U95_01425.
  D-Glucarate <=> 5-Dehydro-4-deoxy-D-glucarate. D-Glucarate <=> 5-Dehydro-4-deoxy-D-glucarate + H2O (R02752, EC 4.2.1.40). Catalysed by glucarate dehydratase: gudD (K3U95_26080), K3U95_26135.
  5-Dehydro-4-deoxy-D-glucarate <=> 2,5-Dioxopentanoate. 5-Dehydro-4-deoxy-D-glucarate <=> 2,5-Dioxopentanoate + H2O + CO2 (R02279, EC 4.2.1.41). Catalysed by 5-dehydro-4-deoxyglucarate dehydratase: K3U95_26140.
  2,5-Dioxopentanoate <=> 2-Oxoglutarate. 2,5-Dioxopentanoate + NADP+ + H2O <=> 2-Oxoglutarate + NADPH + H+ (R00264, EC 1.2.1.26, 1.2.1.3). Catalysed by aldehyde dehydrogenase (NAD+): K3U95_09405, K3U95_09455, K3U95_11000, K3U95_11480, K3U95_17805, K3U95_19065, K3U95_24715, K3U95_01350, K3U95_01425; 2,5-dioxopentanoate dehydrogenase: K3U95_26145.
  D-Glucarate <=> 2-Dehydro-3-deoxy-D-glucarate. D-Glucarate <=> 2-Dehydro-3-deoxy-D-glucarate + H2O (R08056, EC 4.2.1.40). Catalysed by glucarate dehydratase: gudD, K3U95_26135.
